A KEGG organism pathway
Organism: Mycolicibacterium psychrotolerans (Prokaryotes > Bacteria > Actinomycetota > Mycolicibacterium)
The steps and any description are KEGG's general ones. This genome's genes are matched to them by orthology.

[Genes]
  MPSYJ_08640: N-acetylmuramoyl-L-alanine amidase [K01448; EC 3.5.1.28]
  MPSYJ_14010: N-acetylmuramoyl-L-alanine amidase [K01448; EC 3.5.1.28]
  MPSYJ_23750: trypsin [K04771; EC 3.4.21.107]
  ppiA (MPSYJ_08340): peptidyl-prolyl cis-trans isomerase [K03767; EC 5.2.1.8]

The pathway described above: Cationic antimicrobial peptide (CAMP) resistance - Mycolicibacterium psychrotolerans
KEGG pathway mpsc01503
Class: Human Diseases > Drug resistance: antimicrobial
